Propanoate metabolism - Oculina patagonica
KEGG pathway opg00640
Organism: Oculina patagonica
Derived from the reference map by orthology, which does not show that the pathway is active here.
Only part of this genome's gene assignments is listed here.
Class: Metabolism > Carbohydrate metabolism

Reactions
Propanoyl-CoA <=> Propenoyl-CoA. Propanoyl-CoA + Oxygen <=> Propenoyl-CoA + Hydrogen peroxide (R12356, EC 1.3.3.6). Catalysed by acyl-CoA oxidase: LOC144636753 (144636753), LOC144636754 (144636754), LOC144647113 (144647113), LOC144647114 (144647114), LOC144665687 (144665687), LOC144666845 (144666845).
3-Hydroxypropionyl-CoA => 3-Hydroxypropanoate. 3-Hydroxypropanoate + CoA <=> 3-Hydroxypropionyl-CoA + H2O (R03158, EC 3.1.2.4). Catalysed by 3-hydroxyisobutyryl-CoA hydrolase: LOC144661112 (144661112).
Propanoyl-CoA => (S)-Methylmalonyl-CoA. ATP + Propanoyl-CoA + HCO3- <=> ADP + Orthophosphate + (S)-Methylmalonyl-CoA (R01859, EC 6.4.1.3). Catalysed by propionyl-CoA carboxylase beta subunit: LOC144662567 (144662567).
(R)-Methylmalonyl-CoA <=> Succinyl-CoA (R00833, EC 5.4.99.2). Catalysed by methylmalonyl-CoA mutase: LOC144659425 (144659425).
Propanoyl-CoA <=> Propionyladenylate. Propionyladenylate + CoA <=> AMP + Propanoyl-CoA (R00926, EC 6.2.1.1, 6.2.1.17). Catalysed by acetyl-CoA synthetase: LOC144634926 (144634926), LOC144646675 (144646675); propionyl-CoA synthetase: LOC144631747 (144631747).
Propionyladenylate <=> Propanoate. ATP + Propanoate <=> Diphosphate + Propionyladenylate (R01354, EC 6.2.1.1, 6.2.1.17). Catalysed by acetyl-CoA synthetase: LOC144634926, LOC144646675; propionyl-CoA synthetase: LOC144631747.
Thiamin diphosphate + 2-Oxobutanoate => 2-(alpha-Hydroxypropyl)thiamine diphosphate. 2-Oxobutanoate + Thiamin diphosphate <=> 2-(alpha-Hydroxypropyl)thiamine diphosphate + CO2 (R10996, EC 1.2.4.4). Catalysed by 2-oxoisovalerate dehydrogenase E1 component subunit alpha: LOC144634305 (144634305).
2-(alpha-Hydroxypropyl)thiamine diphosphate + Enzyme N6-(lipoyl)lysine <=> Enzyme N6-(S-propyldihydrolipoyl)lysine + Thiamin diphosphate (R10997, EC 1.2.4.4). Catalysed by 2-oxoisovalerate dehydrogenase E1 component subunit alpha: LOC144634305.
Enzyme N6-(dihydrolipoyl)lysine => Enzyme N6-(lipoyl)lysine. Enzyme N6-(dihydrolipoyl)lysine + NAD+ <=> Enzyme N6-(lipoyl)lysine + NADH + H+ (R07618, EC 1.8.1.4). Catalysed by dihydrolipoyl dehydrogenase: LOC144653862 (144653862).
Succinate <=> Succinyl-CoA. GTP + Succinate + CoA <=> GDP + Orthophosphate + Succinyl-CoA (R00432, EC 6.2.1.4). Catalysed by succinyl-CoA synthetase alpha subunit: LOC144643450 (144643450); succinyl-CoA synthetase beta subunit: LOC144628607 (144628607), LOC144664354 (144664354).
